A KEGG organism pathway
Organism: Providencia zhijiangensis (Prokaryotes > Bacteria > Enterobacteria > Providencia)
Derived from the reference map by orthology, which does not show that the pathway is active here.
Only part of this genome's gene assignments is listed here.

Reaction sequence 1
1. Oxaloacetate => Phosphoenolpyruvate. ATP + Oxaloacetate <=> ADP + Phosphoenolpyruvate + CO2 (R00341, EC 4.1.1.49). Catalysed by phosphoenolpyruvate carboxykinase (ATP): pckA (QS795_000420).
2. Phosphoenolpyruvate <=> 2-Phospho-D-glycerate. 2-Phospho-D-glycerate <=> Phosphoenolpyruvate + H2O (R00658, EC 4.2.1.11). Catalysed by enolase 1/2/3: eno (QS795_013100).
3. 2-Phospho-D-glycerate <=> 3-Phospho-D-glycerate (R01518, EC 5.4.2.11). Catalysed by 2,3-bisphosphoglycerate-dependent phosphoglycerate mutase: gpmA (QS795_004790); 2,3-bisphosphoglycerate-dependent phosphoglycerate mutase: gpmB (QS795_002780).
4. 3-Phospho-D-glycerate <=> 3-Phospho-D-glyceroyl phosphate. ATP + 3-Phospho-D-glycerate <=> ADP + 3-Phospho-D-glyceroyl phosphate (R01512, EC 2.7.2.3). Catalysed by phosphoglycerate kinase: pgk (QS795_003440).
5. 3-Phospho-D-glyceroyl phosphate <=> D-Glyceraldehyde 3-phosphate. D-Glyceraldehyde 3-phosphate + Orthophosphate + NAD+ <=> 3-Phospho-D-glyceroyl phosphate + NADH + H+ (R01061, EC 1.2.1.12). Catalysed by glyceraldehyde 3-phosphate dehydrogenase (phosphorylating): gapA (QS795_008985).
6. D-Glyceraldehyde 3-phosphate <=> Glycerone phosphate (R01015, EC 5.3.1.1). Catalysed by triosephosphate isomerase (TIM): tpiA (QS795_016970).
7. Glycerone phosphate + D-Glyceraldehyde 3-phosphate <=> D-Fructose 1,6-bisphosphate. D-Fructose 1,6-bisphosphate <=> Glycerone phosphate + D-Glyceraldehyde 3-phosphate (R01068, EC 4.1.2.13). Catalysed by fructose-bisphosphate aldolase, class II: fbaA (QS795_003445).
8. D-Fructose 1,6-bisphosphate => D-Fructose 6-phosphate. D-Fructose 1,6-bisphosphate + H2O <=> D-Fructose 6-phosphate + Orthophosphate (R00762, EC 3.1.3.11). Catalysed by fructose-1,6-bisphosphatase II: glpX (QS795_006605); fructose-1,6-bisphosphatase I: fbp (QS795_015925).

Reaction sequence 2
1. Pyruvate + Thiamin diphosphate => 2-(alpha-Hydroxyethyl)thiamine diphosphate. Pyruvate + Thiamin diphosphate <=> 2-(alpha-Hydroxyethyl)thiamine diphosphate + CO2 (R00014, EC 1.2.4.1). Catalysed by pyruvate dehydrogenase E1 component: aceE (QS795_012280).
2. 2-(alpha-Hydroxyethyl)thiamine diphosphate + Enzyme N6-(lipoyl)lysine <=> [Dihydrolipoyllysine-residue acetyltransferase] S-acetyldihydrolipoyllysine + Thiamin diphosphate (R03270, EC 1.2.4.1). Catalysed by pyruvate dehydrogenase E1 component: aceE.
3. [Dihydrolipoyllysine-residue acetyltransferase] S-acetyldihydrolipoyllysine <=> Acetyl-CoA + Enzyme N6-(dihydrolipoyl)lysine. Acetyl-CoA + Enzyme N6-(dihydrolipoyl)lysine <=> CoA + [Dihydrolipoyllysine-residue acetyltransferase] S-acetyldihydrolipoyllysine (R02569, EC 2.3.1.12). Catalysed by pyruvate dehydrogenase E2 component (dihydrolipoyllysine-residue acetyltransferase): aceF (QS795_012275).
* Alternative to steps 1-3: Pyruvate => Acetyl-CoA. Pyruvate + CoA + NAD+ <=> Acetyl-CoA + CO2 + NADH + H+ (R00209, EC 1.2.1.104). Catalysed by pyruvate dehydrogenase E1 component: aceE; dihydrolipoyl dehydrogenase: lpdA (QS795_012270); pyruvate dehydrogenase E2 component (dihydrolipoyllysine-residue acetyltransferase): aceF.
4. Enzyme N6-(dihydrolipoyl)lysine <=> Enzyme N6-(lipoyl)lysine. Enzyme N6-(dihydrolipoyl)lysine + NAD+ <=> Enzyme N6-(lipoyl)lysine + NADH + H+ (R07618, EC 1.8.1.4). Catalysed by dihydrolipoyl dehydrogenase: lpdA.

Reaction sequence 3 (genes listed for only part of it)
1. alpha-D-Glucose => alpha-D-Glucose 6-phosphate. Reaction R01786 or R02189 or R09085.
2. alpha-D-Glucose 6-phosphate <=> D-Fructose 6-phosphate (R13199, EC 5.3.1.9). Catalysed by glucose-6-phosphate isomerase: pgi (QS795_001780).
3. D-Fructose 6-phosphate => D-Fructose 1,6-bisphosphate. ATP + D-Fructose 6-phosphate <=> ADP + D-Fructose 1,6-bisphosphate (R00756, EC 2.7.1.11). Catalysed by 6-phosphofructokinase 1: pfkA (QS795_016985).
4. D-Fructose 1,6-bisphosphate <=> Glycerone phosphate + D-Glyceraldehyde 3-phosphate. Reaction R01068 (fbaA), as in step 7 of reaction sequence 1.
5. Glycerone phosphate <=> D-Glyceraldehyde 3-phosphate. Reaction R01015 (tpiA), as in step 6 of reaction sequence 1.
6. D-Glyceraldehyde 3-phosphate <=> 3-Phospho-D-glyceroyl phosphate. Reaction R01061 (gapA), as in step 5 of reaction sequence 1.
7. 3-Phospho-D-glyceroyl phosphate <=> 3-Phospho-D-glycerate. Reaction R01512 (pgk), as in step 4 of reaction sequence 1.
8. 3-Phospho-D-glycerate <=> 2-Phospho-D-glycerate. Reaction R01518 (gpmA, gpmB), as in step 3 of reaction sequence 1.
9. 2-Phospho-D-glycerate <=> Phosphoenolpyruvate. Reaction R00658 (eno), as in step 2 of reaction sequence 1.
10. Phosphoenolpyruvate => Pyruvate. ATP + Pyruvate <=> ADP + Phosphoenolpyruvate (R00200, EC 2.7.1.40). Catalysed by pyruvate kinase: pykF (QS795_007075), pyk (QS795_007795).

Further reactions
* alpha-D-Glucose 6-phosphate <=> beta-D-Glucose 6-phosphate (R02739, EC 5.3.1.9). Catalysed by glucose-6-phosphate isomerase: pgi.
* alpha-D-Glucose 6-phosphate <=> beta-D-Fructose 6-phosphate (R02740, EC 5.3.1.9). Catalysed by glucose-6-phosphate isomerase: pgi.
* Pyruvate <=> Phosphoenolpyruvate. ATP + Pyruvate + H2O <=> AMP + Phosphoenolpyruvate + Orthophosphate (R00199, EC 2.7.9.2). Catalysed by pyruvate, water dikinase: ppsA (QS795_007010).
* Acetate => Acetyl-CoA. ATP + Acetate + CoA <=> AMP + Diphosphate + Acetyl-CoA (R00235, EC 6.2.1.1). Catalysed by acetyl-CoA synthetase: acs (QS795_000310).
* Ethanol <=> Acetaldehyde. Ethanol + NAD+ <=> Acetaldehyde + NADH + H+ (R00754, EC 1.1.1.1). Catalysed by acetaldehyde dehydrogenase / alcohol dehydrogenase: adhE (QS795_008890).
* D-Glucose 1-phosphate => alpha-D-Glucose. D-Glucose 1-phosphate + H2O <=> alpha-D-Glucose + Orthophosphate (R00947, EC 3.1.3.10). Catalysed by glucose-1-phosphatase: agp (QS795_005955); glucose-1-phosphatase: yihX (QS795_001125).
* D-Glucose 1-phosphate <=> alpha-D-Glucose 6-phosphate (R00959, EC 5.4.2.2). Catalysed by phosphoglucomutase: pgm (QS795_005490).
* D-Glucose => alpha-D-Glucose 6-phosphate. Protein N(pi)-phospho-L-histidine + D-Glucose <=> Protein histidine + alpha-D-Glucose 6-phosphate (R02738, EC 2.7.1.199). Catalysed by sugar PTS system EIIA component: crr (QS795_011335).
* Salicin => Salicin 6-phosphate. Protein N(pi)-phospho-L-histidine + Salicin <=> Protein histidine + Salicin 6-phosphate (R04394, EC 2.7.1.-). Catalysed by sugar PTS system EIIA component: crr.
* Arbutin => Arbutin 6-phosphate. Protein N(pi)-phospho-L-histidine + Arbutin <=> Protein histidine + Arbutin 6-phosphate (R05132, EC 2.7.1.-). Catalysed by sugar PTS system EIIA component: crr.

This pathway is Glycolysis / Gluconeogenesis - Providencia zhijiangensis.
KEGG pathway pzj00010
Class: Metabolism > Carbohydrate metabolism

Modules complete in this genome
* Glycolysis, core module involving three-carbon compounds (M00002)
* Gluconeogenesis, oxaloacetate => fructose-6P (M00003)
* Pyruvate oxidation, pyruvate => acetyl-CoA (M00307)
